L-kynurenine degradation in Crypturellus undulatus

Class: Amino-acid degradation. Proteins placed by automatic annotation (unreviewed entries).

Sub-pathway: kynurenate from L-kynurenine
Step 1 of 2: kynurenine--oxoglutarate transaminase (EC 2.6.1.7); cysteine-S-conjugate beta-lyase (EC 4.4.1.13); kynurenine--glyoxylate transaminase (EC 2.6.1.63). Genes: Kyat3 (CRYUND_R05492, A0A7K4LQ51)
  L-kynurenine + 2-oxoglutarate = kynurenate + L-glutamate + H2O [RHEA:65560]
  an S-substituted L-cysteine + H2O = a thiol + pyruvate + NH4(+) [RHEA:18121]
  L-kynurenine + glyoxylate = kynurenate + glycine + H2O [RHEA:65896]
  3-hydroxy-L-kynurenine + glyoxylate = xanthurenate + glycine + H2O [RHEA:65900]
